Organism: Rattus norvegicus (translated from human by orthology)

Regulation collected from pathway and interaction resources:
- Phosphorylation at Tyr760 by Src [PhosphoSite, REACH, RLIMS-P, SIGNOR, Sparser; PMID 24526685, 25022196, 27514533]

Target: Tlr3
Identifier: Q7TNI8